One carbon pool by folate - Clavibacter capsici
KEGG pathway ccap00670
Organism: Clavibacter capsici (Prokaryotes > Bacteria > Actinomycetota > Clavibacter)
Derived from the reference map by orthology, which does not show that the pathway is active here.
Class: Metabolism > Metabolism of cofactors and vitamins

Methionine degradation (module M00035, partly present):
1. L-Methionine => S-Adenosyl-L-methionine. Orthophosphate + Diphosphate + S-Adenosyl-L-methionine <=> ATP + L-Methionine + H2O (R00177, EC 2.5.1.6). Catalysed by S-adenosylmethionine synthetase: AES38_08610.
2. S-Adenosyl-L-methionine => S-Adenosyl-L-homocysteine. Reaction R04858. No gene is listed for this step.
3. S-Adenosyl-L-homocysteine => L-Homocysteine. S-Adenosyl-L-homocysteine + H2O <=> Adenosine + L-Homocysteine (R00192, EC 3.13.2.1). Catalysed by adenosylhomocysteinase: AES38_04745.
4. L-Serine + L-Homocysteine => L-Cystathionine. L-Serine + L-Homocysteine <=> L-Cystathionine + H2O (R01290, EC 4.2.1.22). Catalysed by cystathionine beta-synthase: AES38_03910.

C1-unit interconversion, prokaryotes (module M00140, partly present):
1. Tetrahydrofolate <=> 5,10-Methylenetetrahydrofolate. 5,10-Methylenetetrahydrofolate + Glycine + H2O <=> Tetrahydrofolate + L-Serine (R00945, EC 2.1.2.1). Catalysed by glycine hydroxymethyltransferase: AES38_12170.
2. 5,10-Methylenetetrahydrofolate <=> 5,10-Methenyltetrahydrofolate. 5,10-Methylenetetrahydrofolate + NADP+ <=> 5,10-Methenyltetrahydrofolate + NADPH (R01220, EC 1.5.1.5). Catalysed by methylenetetrahydrofolate dehydrogenase (NADP+) / methenyltetrahydrofolate cyclohydrolase: AES38_12165.
3. 5,10-Methenyltetrahydrofolate <=> 10-Formyltetrahydrofolate. 5,10-Methenyltetrahydrofolate + H2O <=> 10-Formyltetrahydrofolate + H+ (R01655, EC 3.5.4.9). Catalysed by methylenetetrahydrofolate dehydrogenase (NADP+) / methenyltetrahydrofolate cyclohydrolase: AES38_12165.
4. 10-Formyltetrahydrofolate <=> Tetrahydrofolate. Reaction R00943. No gene is listed for this step.

Further reactions:
  Tetrahydrofolate <=> 5,10-Methylenetetrahydrofolate. [Protein]-S8-aminomethyldihydrolipoyllysine + Tetrahydrofolate <=> Dihydrolipoylprotein + 5,10-Methylenetetrahydrofolate + Ammonia (R04125, EC 2.1.2.10). Catalysed by glycine cleavage system T protein (aminomethyltransferase): AES38_10735.
  5,10-Methylenetetrahydrofolate <=> Tetrahydrofolate. 5,10-Methylenetetrahydrofolate + dUMP + NADPH + H+ <=> Tetrahydrofolate + dTMP + NADP+ (R06613, EC 2.1.1.148). Catalysed by thymidylate synthase (FAD): AES38_09915.
  5,10-Methenyltetrahydrofolate => Folinic acid. Folinic acid <=> 5,10-Methenyltetrahydrofolate + H2O (R02300, EC 2.1.2.10). Catalysed by glycine cleavage system T protein (aminomethyltransferase): AES38_10735.
  Folinic acid => 5,10-Methenyltetrahydrofolate. ATP + Folinic acid + H+ <=> ADP + Orthophosphate + 5,10-Methenyltetrahydrofolate (R02301, EC 6.3.3.2). Catalysed by 5-formyltetrahydrofolate cyclo-ligase: AES38_11800.
  5,10-Methenyltetrahydrofolate => Tetrahydrofolate. 5'-Phosphoribosylglycinamide + 5,10-Methenyltetrahydrofolate + H2O <=> 5'-Phosphoribosyl-N-formylglycinamide + Tetrahydrofolate (R04326, EC 2.1.2.2). Catalysed by phosphoribosylglycinamide formyltransferase 1: AES38_12290.
  10-Formyltetrahydrofolate => Tetrahydrofolate. 10-Formyltetrahydrofolate + H2O <=> Formate + Tetrahydrofolate (R00944, EC 3.5.1.10). Catalysed by formyltetrahydrofolate deformylase: purU (AES38_12220).
  10-Formyltetrahydrofolate <=> Tetrahydrofolate. 10-Formyltetrahydrofolate + 5'-Phosphoribosylglycinamide <=> Tetrahydrofolate + 5'-Phosphoribosyl-N-formylglycinamide (R04325, EC 2.1.2.2). Catalysed by phosphoribosylglycinamide formyltransferase 1: AES38_12290.
  10-Formyltetrahydrofolate <=> Tetrahydrofolate. 10-Formyltetrahydrofolate + 1-(5'-Phosphoribosyl)-5-amino-4-imidazolecarboxamide <=> Tetrahydrofolate + 1-(5'-Phosphoribosyl)-5-formamido-4-imidazolecarboxamide (R04560, EC 2.1.2.3). Catalysed by phosphoribosylaminoimidazolecarboxamide formyltransferase / IMP cyclohydrolase: purH (AES38_12285).
  L-Homocysteine => L-Methionine. S-Methyl-L-methionine + L-Homocysteine <=> 2 L-Methionine (R11063, EC 2.1.1.10). Catalysed by homocysteine S-methyltransferase: AES38_13735.

Other genes on the map:
  AES38_10725: glycine dehydrogenase [K00281; EC 1.4.4.2]
  AES38_07910: dihydrolipoamide dehydrogenase [K00382; EC 1.8.1.4]
  AES38_10730: glycine cleavage system protein H [K02437]

Modules complete in this genome:
  Glycine cleavage system (M00621)
